Polypeptide chain elongation in Flavobacterium alkalisoli

Class: Protein biosynthesis. Proteins placed by automatic annotation (unreviewed entries).

Other members. Genes: efp (FUA48_13195, A0A5B9FUD3)
